One subsystem of Gut microbiome atlas model msp_0363, a genome-scale metabolic model of Bacteroides cutis (metagenomic species pangenome msp_0363): 17 reactions.
The model file names no subsystems; reactions are grouped by the subsystem or pathway that their identifiers have in BiGG, VMH, KEGG or MetaCyc, so a group may be only a fragment of its pathway.

- H2O + NAD => AMP + Nicotinamide ribonucleotide in the cytosol. NAD+ phosphohydrolase (EC 3.6.1.22, 3.6.1.9), no gene assigned.
- ATP + Nicotinamide ribonucleotide <=> NAD + PPi in the cytosol. ATP:nicotinamide-nucleotide adenylyltransferase (EC 2.7.7.1, 2.7.7.18), no gene assigned.
- H2O + Nicotinamide ribonucleotide => NH3 + Nicotinate ribonucleotide in the cytosol. Nicotinamide-D-ribonucleotide amidohydrolase (EC 3.5.1.42), no gene assigned.
- PPi + Nicotinate ribonucleotide <=> H+ + PRPP + Niacin in the cytosol. Nicotinate D-ribonucleotide:pyrophosphate phosphoribosyltransferase (EC 2.4.2.11), no gene assigned.
- CO2 + PPi + Nicotinate ribonucleotide <=> 2 H+ + PRPP + Quinolinate in the cytosol. Nicotinate-nucleotide:pyrophosphate phosphoribosyltransferase (EC 2.4.2.19), no gene assigned.
- Phosphate + Nicotinate D-ribonucleoside <=> Niacin + Ribose 1-phosphate in the cytosol. Nicotinate D-ribonucleoside:orthophosphate ribosyltransferase (EC 2.4.2.1), no gene assigned.
- Phosphate + N-Ribosylnicotinamide <=> Nicotinamide + Ribose 1-phosphate in the cytosol. N-Ribosylnicotinamide:orthophosphate ribosyltransferase (EC 2.4.2.1), no gene assigned.
- H2O + Nicotinamide => NH3 + Niacin in the cytosol. Nicotinamide amidohydrolase (EC 3.5.1.19), no gene assigned.
- ATP + Nicotinate ribonucleotide <=> PPi + Deamido-NAD in the cytosol. ATP:nicotinamide-nucleotide adenylyltransferase (EC 2.7.7.1, 2.7.7.18), no gene assigned.
- ATP + NH3 + Deamido-NAD => NAD + PPi + AMP in the cytosol. Deamino-NAD+:ammonia ligase (AMP-forming) (EC 6.3.1.5), no gene assigned.
- H2O + ATP + L-Glutamine + Deamido-NAD => NAD + PPi + AMP + L-Glutamate in the cytosol. Deamido-NAD+:L-glutamine amido-ligase (AMP-forming) (EC 6.3.5.1), no gene assigned.
- H2O + Deamido-NAD => AMP + Nicotinate ribonucleotide in the cytosol. Deamino-NAD+ nucleotidohydrolase (EC 3.6.1.9, 3.6.1.22), no gene assigned.
- H2O + Nicotinate ribonucleotide => Phosphate + H+ + Nicotinate D-ribonucleoside in the cytosol. Nicotinate D-ribonucleotide phosphohydrolase (EC 3.1.3.5), no gene assigned.
- H2O + Nicotinamide ribonucleotide => Phosphate + H+ + N-Ribosylnicotinamide in the cytosol. Nicotinamide ribonucleotide phosphohydrolase (EC 3.1.3.5), no gene assigned.
- ATP + NAD => NADP + ADP in the cytosol. ATP:NAD+ 2'-phosphotransferase (EC 2.7.1.23), no gene assigned.
- O2 + L-Aspartate => H2O2 + H+ + Iminoaspartate in the cytosol. L-aspartate oxidase (EC 1.4.3.16), no gene assigned.
- Glycerone-phosphate + Iminoaspartate => 2 H2O + Phosphate + H+ + Quinolinate in the cytosol. quinolinate synthase (EC 2.5.1.72), no gene assigned.

Subsystem: Nicotinate and nicotinamide metabolism